DIDO1: predicted functional interactions
Reactome functional interaction network. Organism: Homo sapiens.

DIDO1 has a predicted functional interaction (classifier score) with ADNP (0.93), CDC5L (0.88), DHX9 (0.88), FUS (0.89), HNRNPK (0.88), MED23 (0.89), PARP1 (0.88), POLR2A (0.90), POLR2C (0.89), TPX2 (0.88), TRRAP (0.91), WWOX (0.89), YY1 (0.89).